# Aminoacyl-tRNA biosynthesis - Rothia amarae
KEGG pathway rama00970
Organism: Rothia amarae (Prokaryotes > Bacteria > Actinomycetota > Rothia)
Derived from the reference map by orthology, which does not show that the pathway is active here.
Class: Genetic Information Processing > Translation

## Reactions
- L-Tyrosine => L-Tyrosyl-tRNA(Tyr). ATP + L-Tyrosine + tRNA(Tyr) <=> AMP + Diphosphate + L-Tyrosyl-tRNA(Tyr) (R02918, EC 6.1.1.1). Catalysed by tyrosyl-tRNA synthetase: IDM48_07660.
- L-Alanine => L-Alanyl-tRNA. ATP + L-Alanine + tRNA(Ala) <=> AMP + Diphosphate + L-Alanyl-tRNA (R03038, EC 6.1.1.7). Catalysed by alanyl-tRNA synthetase: alaS (IDM48_05900).
- L-Arginine => L-Arginyl-tRNA(Arg). ATP + L-Arginine + tRNA(Arg) <=> AMP + Diphosphate + L-Arginyl-tRNA(Arg) (R03646, EC 6.1.1.19). Catalysed by arginyl-tRNA synthetase: IDM48_04705.
- L-Asparaginyl-tRNA(Asn) => L-Aspartyl-tRNA(Asn). L-Asparaginyl-tRNA(Asn) + L-Glutamate + Orthophosphate + ADP <=> L-Aspartyl-tRNA(Asn) + L-Glutamine + ATP + H2O (R04212, EC 6.3.5.6). Catalysed by aspartyl-tRNA(Asn)/glutamyl-tRNA(Gln) amidotransferase subunit A: gatA (IDM48_08300); aspartyl-tRNA(Asn)/glutamyl-tRNA(Gln) amidotransferase subunit B: gatB (IDM48_08295); aspartyl-tRNA(Asn)/glutamyl-tRNA(Gln) amidotransferase subunit C: gatC (IDM48_08305).
- L-Cysteine => L-Cysteinyl-tRNA(Cys). ATP + L-Cysteine + tRNA(Cys) <=> AMP + Diphosphate + L-Cysteinyl-tRNA(Cys) (R03650, EC 6.1.1.16). Catalysed by cysteinyl-tRNA synthetase: IDM48_09490.
- Glutaminyl-tRNA => L-Glutamyl-tRNA(Gln). Glutaminyl-tRNA + L-Glutamate + Orthophosphate + ADP <=> L-Glutamyl-tRNA(Gln) + L-Glutamine + ATP + H2O (R03905, EC 6.3.5.7). Catalysed by aspartyl-tRNA(Asn)/glutamyl-tRNA(Gln) amidotransferase subunit A: gatA; aspartyl-tRNA(Asn)/glutamyl-tRNA(Gln) amidotransferase subunit B: gatB; aspartyl-tRNA(Asn)/glutamyl-tRNA(Gln) amidotransferase subunit C: gatC.
- Glycine => Glycyl-tRNA(Gly). ATP + Glycine + tRNA(Gly) <=> AMP + Diphosphate + Glycyl-tRNA(Gly) (R03654, EC 6.1.1.14). Catalysed by glycyl-tRNA synthetase: IDM48_08255.
- L-Histidine => L-Histidyl-tRNA(His). ATP + L-Histidine + tRNA(His) <=> AMP + Diphosphate + L-Histidyl-tRNA(His) (R03655, EC 6.1.1.21). Catalysed by histidyl-tRNA synthetase: IDM48_05865.
- L-Isoleucine => L-Isoleucyl-tRNA(Ile). ATP + L-Isoleucine + tRNA(Ile) <=> AMP + Diphosphate + L-Isoleucyl-tRNA(Ile) (R03656, EC 6.1.1.5). Catalysed by isoleucyl-tRNA synthetase: IDM48_05605.
- L-Leucine => L-Leucyl-tRNA. ATP + L-Leucine + tRNA(Leu) <=> AMP + Diphosphate + L-Leucyl-tRNA (R03657, EC 6.1.1.4). Catalysed by leucyl-tRNA synthetase: IDM48_06020.
- L-Lysine => L-Lysyl-tRNA. ATP + L-Lysine + tRNA(Lys) <=> AMP + Diphosphate + L-Lysyl-tRNA (R03658, EC 6.1.1.6). Catalysed by lysyl-tRNA synthetase, class II: lysS (IDM48_01520), lysX (IDM48_10685).
- L-Methionine => L-Methionyl-tRNA. ATP + L-Methionine + tRNA(Met) <=> AMP + Diphosphate + L-Methionyl-tRNA (R03659, EC 6.1.1.10). Catalysed by methionyl-tRNA synthetase: IDM48_05000.
- L-Methionyl-tRNA + 10-Formyltetrahydrofolate <=> Tetrahydrofolate + N-Formylmethionyl-tRNA (R03940, EC 2.1.2.9). Catalysed by methionyl-tRNA formyltransferase: IDM48_06820.
- L-Phenylalanine => L-Phenylalanyl-tRNA(Phe). ATP + L-Phenylalanine + tRNA(Phe) <=> AMP + Diphosphate + L-Phenylalanyl-tRNA(Phe) (R03660, EC 6.1.1.20). Catalysed by phenylalanyl-tRNA synthetase alpha chain: pheS (IDM48_07730); phenylalanyl-tRNA synthetase beta chain: IDM48_07725.
- L-Proline => L-Prolyl-tRNA(Pro). ATP + L-Proline + tRNA(Pro) <=> AMP + Diphosphate + L-Prolyl-tRNA(Pro) (R03661, EC 6.1.1.15). Catalysed by prolyl-tRNA synthetase: IDM48_08080.
- L-Serine => L-Seryl-tRNA(Ser). ATP + L-Serine + tRNA(Ser) <=> AMP + Diphosphate + L-Seryl-tRNA(Ser) (R03662, EC 6.1.1.11). Catalysed by seryl-tRNA synthetase: serS (IDM48_01355).
- L-Threonine => L-Threonyl-tRNA(Thr). ATP + L-Threonine + tRNA(Thr) <=> AMP + Diphosphate + L-Threonyl-tRNA(Thr) (R03663, EC 6.1.1.3). Catalysed by threonyl-tRNA synthetase: IDM48_05785.
- L-Tryptophan => L-Tryptophanyl-tRNA(Trp). ATP + L-Tryptophan + tRNA(Trp) <=> AMP + Diphosphate + L-Tryptophanyl-tRNA(Trp) (R03664, EC 6.1.1.2). Catalysed by tryptophanyl-tRNA synthetase: trpS (IDM48_09100).
- L-Valine => L-Valyl-tRNA(Val). ATP + L-Valine + tRNA(Val) <=> AMP + Diphosphate + L-Valyl-tRNA(Val) (R03665, EC 6.1.1.9). Catalysed by valyl-tRNA synthetase: valS (IDM48_05545).
- L-Aspartate => L-Aspartyl-tRNA(Asp). tRNA(Asp) + L-Aspartate + ATP <=> L-Aspartyl-tRNA(Asp) + Diphosphate + AMP (R05577, EC 6.1.1.12). Catalysed by aspartyl-tRNA synthetase: aspS (IDM48_05870).
- L-Glutamate => L-Glutamyl-tRNA(Glu). tRNA(Glu) + L-Glutamate + ATP <=> L-Glutamyl-tRNA(Glu) + Diphosphate + AMP (R05578, EC 6.1.1.17). Catalysed by glutamyl-tRNA synthetase: gluQRS (IDM48_02695), IDM48_05055.
- L-Serine => L-Seryl-tRNA(Sec). ATP + L-Serine + tRNA(Sec) <=> AMP + Diphosphate + L-Seryl-tRNA(Sec) (R08218, EC 6.1.1.11). Catalysed by seryl-tRNA synthetase: serS.

## Other genes on the map
- IDM48_00140: tRNA Ile [K14227]
- IDM48_00145: tRNA Ala [K14218]
- IDM48_00170: tRNA Ala [K14218]
- IDM48_01110: tRNA Glu [K14224]
- IDM48_01115: tRNA Asp [K14221]
- IDM48_01120: tRNA Phe [K14231]
- IDM48_01625: tRNA Lys [K14229]
- IDM48_01725: tRNA Ser [K14233]
- IDM48_01750: tRNA Ser [K14233]
- IDM48_01755: tRNA Ser [K14233]
- IDM48_01820: tRNA Thr [K14234]
- IDM48_02150: tRNA Arg [K14219]
- IDM48_02415: tRNA Pro [K14232]
- IDM48_02775: tRNA Tyr [K14236]
- IDM48_02800: tRNA Thr [K14234]
- IDM48_02805: tRNA Met [K14230]
- IDM48_02810: tRNA Thr [K14234]
- IDM48_02910: tRNA Trp [K14235]
- IDM48_03980: tRNA Met [K14230]
- IDM48_04700: tRNA Arg [K14219]
- IDM48_04950: tRNA Leu [K14228]
- IDM48_04965: tRNA Lys [K14229]
- IDM48_04970: tRNA Lys [K14229]
- IDM48_05060: tRNA Gln [K14223]
- IDM48_05065: tRNA Glu [K14224]
- IDM48_05095: tRNA Glu [K14224]
- IDM48_05365: tRNA Val [K14237]
- IDM48_05415: tRNA His [K14226]
- IDM48_05430: tRNA Arg [K14219]
- IDM48_05485: tRNA Gly [K14225]
- IDM48_05490: tRNA Pro [K14232]
- IDM48_05685: tRNA Ala [K14218]
- IDM48_06325: tRNA Leu [K14228]
- IDM48_06650: tRNA Leu [K14228]
- IDM48_06835: tRNA Gly [K14225]
- IDM48_06840: tRNA Val [K14237]
- IDM48_06845: tRNA Cys [K14222]
- IDM48_06850: tRNA Gly [K14225]
- IDM48_07530: tRNA Pro [K14232]
- IDM48_08185: tRNA Met [K14230]
- IDM48_08200: tRNA Asn [K14220]
- IDM48_08755: tRNA Gln [K14223]
- IDM48_08980: tRNA Leu [K14228]
- IDM48_09315: tRNA Gly [K14225]
- IDM48_09430: tRNA Thr [K14234]
- IDM48_09625: tRNA Arg [K14219]
- IDM48_09820: tRNA Ser [K14233]
- IDM48_10960: tRNA Leu [K14228]
- IDM48_11285: tRNA Cys [K14222]

## Compounds on the reference map, across all species
L-Glutamate; Glycine; L-Alanine; L-Lysine; L-Aspartate; L-Arginine; L-Glutamine; L-Serine; L-Methionine; L-Tryptophan; L-Phenylalanine; L-Tyrosine; L-Cysteine; Tetrahydrofolate; L-Leucine; L-Histidine; L-Proline; L-Asparagine; L-Valine; L-Threonine; 10-Formyltetrahydrofolate; L-Isoleucine; L-Alanyl-tRNA; O-Phospho-L-serine; L-Lysyl-tRNA; L-Leucyl-tRNA; L-Arginyl-tRNA(Arg); Glutaminyl-tRNA; Glycyl-tRNA(Gly); L-Methionyl-tRNA; L-Seryl-tRNA(Ser); L-Valyl-tRNA(Val); L-Prolyl-tRNA(Pro); L-Tyrosyl-tRNA(Tyr); L-Aspartyl-tRNA(Asp); L-Glutamyl-tRNA(Glu); L-Histidyl-tRNA(His); L-Threonyl-tRNA(Thr); L-Cysteinyl-tRNA(Cys); L-Isoleucyl-tRNA(Ile); N-Formylmethionyl-tRNA; L-Asparaginyl-tRNA(Asn); L-Phenylalanyl-tRNA(Phe); L-Tryptophanyl-tRNA(Trp); L-Glutamyl-tRNA(Gln); L-Aspartyl-tRNA(Asn); L-Seryl-tRNA(Sec); L-Selenocysteinyl-tRNA(Sec); L-Pyrrolysine; O-Phosphoseryl-tRNA(Sec); O-Phosphoseryl-tRNA(Cys); L-Pyrrolysyl-tRNA(Pyl)

## Related pathways
- Alanine, aspartate and glutamate metabolism; Glycine, serine and threonine metabolism; Cysteine and methionine metabolism; Valine, leucine and isoleucine biosynthesis; Lysine biosynthesis; Arginine and proline metabolism; Histidine metabolism; Tryptophan metabolism; Phenylalanine, tyrosine and tryptophan biosynthesis
